Cationic antimicrobial peptide (CAMP) resistance - Actinosynnema pretiosum
KEGG pathway apre01503
Organism: Actinosynnema pretiosum (Prokaryotes > Bacteria > Actinomycetota > Actinosynnema)
Derived from the reference map by orthology, which does not show that the pathway is active here.
Class: Human Diseases > Drug resistance: antimicrobial

## Genes
  CNX65_35015: N-acetylmuramoyl-L-alanine amidase [K01448; EC 3.5.1.28]
  CNX65_03950: serine protease [K04771; EC 3.4.21.107]
  CNX65_12815: hypothetical protein [K04771; EC 3.4.21.107]
  CNX65_00070: peptidylprolyl isomerase [K03767; EC 5.2.1.8]
  CNX65_00545: peptidyl-prolyl cis-trans isomerase [K03767; EC 5.2.1.8]
  CNX65_17195: hypothetical protein [K14205; EC 2.3.2.3]
